One subsystem of AGORA2 Enterobacter lignolyticus SCF1, a genome-scale metabolic model of Enterobacter lignolyticus SCF1, version 2.01: 12 reactions and 22 genes.

- (S)-propane-1,2-diol → H2O + Propanal in the cytosol. S Propane 1 2 diol dehydratase (EC 4.2.1.28), encoded by ENTCL_RS08755 or ENTCL_RS08745 or ENTCL_RS08750. MetaNetX MNXR7633.
- Acetoacetate + ATP + CoA → Acetoacetyl-CoA + AMP + Diphosphate in the cytosol. Acetoacetyl Coenzyme A:Acetate Coa-Transferase (EC 6.2.1.16), encoded by ENTCL_RS09915 and unknown gene. Rhea 16120; KEGG R01357; MetaNetX MNXR95136.
- Succinyl-CoA ⇌ (R)-methylmalonyl-CoA(5-) in the cytosol. Methylmalonyl-CoA mutase (EC 5.4.99.2), encoded by ENTCL_RS04185. MetaNetX MNXR3604.
- 2-Oxobutanoate + CoA → Formate + Propanoyl-CoA in the cytosol. 2-Oxobutanoate formate lyase (EC 2.3.1.54), encoded by (ENTCL_RS21545 or ENTCL_RS02940 or ENTCL_RS21580 or ENTCL_RS20200 or ENTCL_RS14870 or ENTCL_RS14315 or ENTCL_RS05810) or ENTCL_RS02940. MetaNetX MNXR3938.
- H2O + Oxaloacetate + Propanoyl-CoA → 2-methylcitrate(3-) + CoA + H+ in the cytosol. 2-Methylcitrate Synthase (EC 2.3.3.5), encoded by ENTCL_RS06880. Rhea 23783; KEGG R00931; MetaNetX MNXR101417.
- 2-methylcitrate(3-) → (Z)-but-2-ene-1,2,3-tricarboxylate + H2O in the cytosol. 2-methylcitrate dehydratase (EC 4.2.1.79), encoded by ENTCL_RS06875. MetaNetX MNXR33677.
- (Z)-but-2-ene-1,2,3-tricarboxylate + H2O ⇌ (2S,3R)-3-hydroxybutane-1,2,3-tricarboxylate in the cytosol. 2-Methylisocitrate Dehydratase (EC 4.2.1.99), encoded by ENTCL_RS12500. MetaNetX MNXR3548.
- (2S,3R)-3-hydroxybutane-1,2,3-tricarboxylate ⇌ Pyruvate + Succinate in the cytosol. methylisocitrate lyase (EC 4.1.3.30), encoded by ENTCL_RS06885. MetaNetX MNXR3442.
- phosphate + Propanoyl-CoA → CoA + Propanoyl phosphate in the cytosol. Phosphate acetyltransferase (EC 2.3.1.8), encoded by ENTCL_RS07140. MetaNetX MNXR4501.
- ADP + Propanoyl phosphate ⇌ ATP + Propionate in the cytosol. Propionate kinase (EC 2.7.2.1), encoded by (ENTCL_RS07145 or ENTCL_RS02935) or ENTCL_RS02935 or ENTCL_RS08670. MetaNetX MNXR4375.
- ATP + CoA + Propionate → ADP + phosphate + Propanoyl-CoA in the cytosol. Acetate Coenzyme A Ligase (ADP-Forming) (EC 6.2.1.13), encoded by ENTCL_RS20430 and ENTCL_RS06870. MetaNetX MNXR95221.
- ATP + CoA + Propionate → AMP + Propanoyl-CoA + Diphosphate in the cytosol. Acetyl Coenzyme A Synthase (Propionate) (EC 6.2.1.17), encoded by ENTCL_RS06870. MetaNetX MNXR95222.

Subsystem: Propanoate metabolism